One subsystem of EMBL GEMs Desulfotomaculum ferrireducens GSS09, a genome-scale metabolic model of Desulfotomaculum ferrireducens GSS09: 34 reactions and 33 genes.
The model file names no subsystems; reactions are grouped by the subsystem or pathway that their identifiers have in BiGG, VMH, KEGG or MetaCyc, so a group may be only a fragment of its pathway.

reaction | equation | compartment | EC | gene rule | PMID
Acetoacetate transport via proton symport | Acetoacetate [extracellular space] + H+ [extracellular space] <=> Acetoacetate [cytosol] + H+ [cytosol] | several | - | - | -
Acetaldehyde reversible transport | Acetaldehyde [extracellular space] <=> Acetaldehyde [cytosol] | several | - | none (spontaneous) | -
L alanine reversible transport via proton symport | L-Alanine [extracellular space] + H+ [extracellular space] <=> L-Alanine [cytosol] + H+ [cytosol] | several | - | WP_077712812.1 | -
Alanine-Sodium symporter | L-Alanine [extracellular space] + Sodium [extracellular space] => L-Alanine [cytosol] + Sodium [cytosol] | several | - | WP_077712812.1 or WP_077713981.1 | -
L arganine reversible transport via proton symport | L-Arginine [extracellular space] + H+ [extracellular space] => L-Arginine [cytosol] + H+ [cytosol] | several | - | WP_077713801.1 or WP_077714645.1 | -
Benzoate transport (diffusion) | Benzoate [extracellular space] <=> Benzoate [cytosol] | several | - | none (spontaneous) | -
Lysine/Cadaverine antiporter | 1,5-Diaminopentane [cytosol] + H+ [extracellular space] + L-Lysine [extracellular space] => H+ [cytosol] + L-Lysine [cytosol] + 1,5-Diaminopentane [extracellular space] | several | - | - | -
Choline transport via proton symport | Choline [extracellular space] + H+ [extracellular space] <=> Choline [cytosol] + H+ [cytosol] | several | - | WP_077713030.1 | -
CO2 transporter via diffusion | CO2 [extracellular space] <=> CO2 [cytosol] | several | - | none (spontaneous) | -
M-diaminopimelic acid ABC transport | ATP [cytosol] + H2O [cytosol] + Meso-2,6-Diaminoheptanedioate [extracellular space] => Meso-2,6-Diaminoheptanedioate [cytosol] + ADP [cytosol] + H+ [cytosol] + Phosphate [cytosol] | several | - | - | -
D lactate transport via proton symport | H+ [extracellular space] + D-Lactate [extracellular space] <=> H+ [cytosol] + D-Lactate [cytosol] | several | - | WP_077714806.1 | -
Deoxyribose transport via ABC system | ATP [cytosol] + H2O [cytosol] + Deoxyribose [extracellular space] => ADP [cytosol] + H+ [cytosol] + Phosphate [cytosol] + Deoxyribose [cytosol] | several | - | WP_077714979.1 and WP_077714980.1 and WP_077714981.1 and WP_077715656.1 | -
Glyceraldehyde facilitated diffusion | D-Glyceraldehyde [extracellular space] <=> D-Glyceraldehyde [cytosol] | several | - | WP_003540635.1 | -
Glycolate transport via proton symport, reversible | Glycolate [extracellular space] + H+ [extracellular space] <=> Glycolate [cytosol] + H+ [cytosol] | several | - | WP_077714624.1 or WP_077714806.1 | -
Glycerol transport via channel | Glycerol [cytosol] <=> Glycerol [extracellular space] | several | - | WP_003540635.1 or WP_077713888.1 | -
Glycine reversible transport via proton symport | Glycine [extracellular space] + H+ [extracellular space] <=> Glycine [cytosol] + H+ [cytosol] | several | - | WP_077712812.1 | -
Guanine reversible transport via proton symport | Guanine [extracellular space] + H+ [extracellular space] => Guanine [cytosol] + H+ [cytosol] | several | - | WP_077714766.1 | -
H2O transport via diffusion | H2O [extracellular space] <=> H2O [cytosol] | several | - | none (spontaneous) | -
H2St | Hydrogen sulfide [extracellular space] <=> Hydrogen sulfide [cytosol] | several | - | none (spontaneous) | -
Hypoxanthine reversible transport via proton symport | H+ [extracellular space] + Hypoxanthine [extracellular space] => H+ [cytosol] + Hypoxanthine [cytosol] | several | - | WP_077714766.1 | -
Potassium reversible transport  via proton symport | H+ [extracellular space] + Potassium [extracellular space] => H+ [cytosol] + Potassium [cytosol] | several | - | WP_077714984.1 or WP_077715149.1 or (WP_077715149.1 and WP_077715150.1) | -
L lactate reversible transport via proton symport | H+ [extracellular space] + L-Lactate [extracellular space] <=> H+ [cytosol] + L-Lactate [cytosol] | several | - | WP_077714624.1 or WP_077714806.1 | -
Sodium proton antiporter  HNA is 11 | Sodium [cytosol] + H+ [extracellular space] => H+ [cytosol] + Sodium [extracellular space] | several | - | WP_077712687.1 or WP_077714014.1 or WP_077714023.1 or WP_077714024.1 or WP_077714026.1 or WP_077714028.1 or WP_077714029.1 or WP_077714031.1 or WP_077714032.1 | -
Sodium proton antiporter (H:NA is 1.5) | 2 Sodium [cytosol] + 3 H+ [extracellular space] => 3 H+ [cytosol] + 2 Sodium [extracellular space] | several | - | WP_077713932.1 | -
Ammonia reversible transport | Ammonium [extracellular space] <=> Ammonium [cytosol] | several | - | WP_077714254.1 (can also be spontaneous) | -
O2 transport  diffusion | O2 [extracellular space] <=> O2 [cytosol] | several | - | none (spontaneous) | -
Phosphate reversible transport via symport | H+ [extracellular space] + Phosphate [extracellular space] <=> H+ [cytosol] + Phosphate [cytosol] | several | - | WP_077715071.1 | -
Pantothenate reversible transport via proton symport | H+ [extracellular space] + (R)-Pantothenate [extracellular space] <=> H+ [cytosol] + (R)-Pantothenate [cytosol] | several | - | WP_077715026.1 | -
L proline reversible transport via proton symport | H+ [extracellular space] + L-Proline [extracellular space] <=> H+ [cytosol] + L-Proline [cytosol] | several | - | WP_077713707.1 or WP_077715446.1 | -
Na+/Proline-L symporter | Sodium [extracellular space] + L-Proline [extracellular space] => Sodium [cytosol] + L-Proline [cytosol] | several | - | WP_077715446.1 | -
Spermidine transport out via proton antiport | Spermidine [cytosol] + H+ [extracellular space] => H+ [cytosol] + Spermidine [extracellular space] | several | - | WP_077715568.1 | -
Succinate transport via proton symport | H+ [extracellular space] + Succinate [extracellular space] <=> H+ [cytosol] + Succinate [cytosol] | several | - | - | -
Thiamine transport in via proton symport | H+ [extracellular space] + Thiamin [extracellular space] => H+ [cytosol] + Thiamin [cytosol] | several | - | - | -
Urea transport via facilitate diffusion | Urea [extracellular space] <=> Urea [cytosol] | several | - | WP_003540635.1 | -

Subsystem: Transport, extracellular